Organism: Daucus carota
Source: MapMan bin assignment (PLAZA 5.0)

Genes assigned to this bin (1):
- DCAR_019970

MapMan bin: Protein translocation > nucleus > nucleocytoplasmic transport > nuclear pore complex (NPC) > cytoplasmic filaments > nucleoporin (CG1)
Identifier: 23.5.1.1.7.2
Parent bin: Protein translocation > nucleus > nucleocytoplasmic transport > nuclear pore complex (NPC) > cytoplasmic filaments
